Histidine metabolism - Leptospira noguchii
KEGG pathway lno00340
Organism: Leptospira noguchii (Prokaryotes > Bacteria > Spirochaetota > Leptospira)
Projected from a reference pathway through KEGG orthologs, so not all of it need apply to this organism.
Class: Metabolism > Amino acid metabolism

## Histidine biosynthesis, PRPP => histidine (module M00026, partly present)
(1) 5-Phospho-alpha-D-ribose 1-diphosphate <=> 1-(5-Phospho-D-ribosyl)-ATP. 1-(5-Phospho-D-ribosyl)-ATP + Diphosphate <=> ATP + 5-Phospho-alpha-D-ribose 1-diphosphate (R01071, EC 2.4.2.17). Catalysed by ATP phosphoribosyltransferase: hisG (MAL08_06155); ATP phosphoribosyltransferase regulatory subunit: MAL08_05350.
(2) 1-(5-Phospho-D-ribosyl)-ATP => Phosphoribosyl-AMP. 1-(5-Phospho-D-ribosyl)-ATP + H2O <=> Phosphoribosyl-AMP + Diphosphate (R04035, EC 3.6.1.31). Catalysed by phosphoribosyl-ATP pyrophosphohydrolase: hisE (MAL08_18115).
(3) Phosphoribosyl-AMP => 5-(5-Phospho-D-ribosylaminoformimino)-1-(5-phosphoribosyl)-imidazole-4-carboxamide. Phosphoribosyl-AMP + H2O <=> 5-(5-Phospho-D-ribosylaminoformimino)-1-(5-phosphoribosyl)-imidazole-4-carboxamide (R04037, EC 3.5.4.19). Catalysed by phosphoribosyl-AMP cyclohydrolase: MAL08_02230, MAL08_03065.
(4) 5-(5-Phospho-D-ribosylaminoformimino)-1-(5-phosphoribosyl)-imidazole-4-carboxamide <=> N-(5'-Phospho-D-1'-ribulosylformimino)-5-amino-1-(5''-phospho-D-ribosyl)-4-imidazolecarboxamide (R04640, EC 5.3.1.16). Catalysed by phosphoribosylformimino-5-aminoimidazole carboxamide ribotide isomerase: hisA (MAL08_00590).
(5) N-(5'-Phospho-D-1'-ribulosylformimino)-5-amino-1-(5''-phospho-D-ribosyl)-4-imidazolecarboxamide => D-erythro-1-(Imidazol-4-yl)glycerol 3-phosphate. N-(5'-Phospho-D-1'-ribulosylformimino)-5-amino-1-(5''-phospho-D-ribosyl)-4-imidazolecarboxamide + L-Glutamine <=> D-erythro-1-(Imidazol-4-yl)glycerol 3-phosphate + 1-(5'-Phosphoribosyl)-5-amino-4-imidazolecarboxamide + L-Glutamate (R04558, EC 4.3.2.10). Catalysed by imidazole glycerol-phosphate synthase subunit HisF: hisF (MAL08_11530); imidazole glycerol-phosphate synthase subunit HisH: hisH (MAL08_00585).
(6) D-erythro-1-(Imidazol-4-yl)glycerol 3-phosphate => 3-(Imidazol-4-yl)-2-oxopropyl phosphate. D-erythro-1-(Imidazol-4-yl)glycerol 3-phosphate <=> 3-(Imidazol-4-yl)-2-oxopropyl phosphate + H2O (R03457, EC 4.2.1.19). Catalysed by imidazoleglycerol-phosphate dehydratase: hisB (MAL08_00580).
(7) 3-(Imidazol-4-yl)-2-oxopropyl phosphate <=> L-Histidinol phosphate. L-Histidinol phosphate + 2-Oxoglutarate <=> 3-(Imidazol-4-yl)-2-oxopropyl phosphate + L-Glutamate (R03243, EC 2.6.1.9). Catalysed by histidinol-phosphate aminotransferase: hisC (MAL08_05845).
(8) L-Histidinol phosphate => L-Histidinol. Reaction R03013. No gene is listed for this step.
(9) L-Histidinol => L-Histidinal. L-Histidinol + NAD+ <=> L-Histidinal + NADH + H+ (R03012, EC 1.1.1.23). Catalysed by histidinol dehydrogenase: hisD (MAL08_11575).
(10) L-Histidinal => L-Histidine. L-Histidinal + H2O + NAD+ <=> L-Histidine + NADH + H+ (R01163, EC 1.1.1.23). Catalysed by histidinol dehydrogenase: hisD.

## Further reactions
* L-Glutamate + L-Cysteine => gamma-L-Glutamyl-L-cysteine. ATP + L-Glutamate + L-Cysteine <=> ADP + Orthophosphate + gamma-L-Glutamyl-L-cysteine (R00894, EC 6.3.2.2). Catalysed by glutamate---cysteine ligase: gshA (MAL08_09700).
* Imidazole-4-acetaldehyde => Imidazole-4-acetate. Imidazole-4-acetaldehyde + NAD+ + H2O <=> Imidazole-4-acetate + NADH + H+ (R04065, EC 1.2.1.3). Catalysed by aldehyde dehydrogenase (NAD+): MAL08_13855.
